Organism: Oryza alta
Source: MapMan bin assignment (PLAZA 5.0)

Genes assigned to this bin (2):
- GWHGAZTO006678
- GWHGAZTO058989

MapMan bin: Protein translocation > mitochondrion > outer mitochondrion membrane TOM translocation system > component Tom20
Identifier: 23.2.1.5
Parent bin: Protein translocation > mitochondrion > outer mitochondrion membrane TOM translocation system
